MapMan bin: Protein translocation > mitochondrion > inner mitochondrion membrane presequence-dependent insertion system
Species: Helianthus annuus
Database: MapMan bin assignment (PLAZA 5.0)
Identifier: 23.2.5
Parent bin: Protein translocation > mitochondrion
Child terms with annotated genes: Protein translocation > mitochondrion > inner mitochondrion membrane presequence-dependent insertion system > membrane insertase (Oxa1) (1)

Protein translocation > mitochondrion > inner mitochondrion membrane presequence-dependent insertion system > membrane insertase (Oxa1) (1):
HanXRQChr17g0535271
